Lipopolysaccharide Biosynthesis / Recycling in Corynebacterium sputi DSM 45148
Subsystem of EMBL GEMs Corynebacterium sputi DSM 45148, a genome-scale metabolic model of Corynebacterium sputi DSM 45148. It holds 4 reactions.
The model file names no subsystems; reactions are grouped by the subsystem or pathway that their identifiers have in BiGG, VMH, KEGG or MetaCyc, so a group may be only a fragment of its pathway.

- Undecaprenyl phosphate + UDPgalactose => UMP + Undecaprenyl-diphosphate-galactose in the cytosol. Galactosyltransferase LPS O antigen biosynthesis, no gene assigned.
- DTDP-L-rhamnose + Undecaprenyl-diphosphate-galactose => DTDP + H+ + Undecaprenyl-diphosphate-galactose-rhamnose in the cytosol. Rhamnosyl transferase LPS O antigen biosynthesis, no gene assigned.
- GDP-D-mannose + Undecaprenyl-diphosphate-galactose-rhamnose => GDP + H+ + Undecaprenyl-diphosphate-galactose-rhamnose-mannose in the cytosol. Mannosyl transferase LPS O antigen biosynthesis, no gene assigned.
- Undecaprenyl-diphosphate-galactose-rhamnose-mannose + CDP-abequose => CDP + H+ + Undecaprenyl diphosphate galactose-rhamnose-mannose-abequose in the cytosol. Abequosyl transferase LPS O antigen biosynthesis, no gene assigned.